Glycogen biosynthesis in Nocardia bhagyanarayanae

Class: Glycan biosynthesis. Proteins placed by automatic annotation (unreviewed entries).

Member: glucose-1-phosphate adenylyltransferase (EC 2.7.7.27). Genes: glgC (FB390_2399, A0A543FAB4)
  alpha-D-glucose 1-phosphate + ATP + H(+) = ADP-alpha-D-glucose + diphosphate [RHEA:12120]
Other members. Genes: glgB (FB390_0012, A0A543F3Q2)
